RNA processing > RNA 3'-end processing > mRNA polyadenylation > Cleavage and Polyadenylation Specificity Factor (CPSF) complex > nuclease component CPSF73-I
Asparagus officinalis, MapMan bin assignment (PLAZA 5.0)

Identifier: 16.3.1.2.3
Parent bin: RNA processing > RNA 3'-end processing > mRNA polyadenylation > Cleavage and Polyadenylation Specificity Factor (CPSF) complex

Genes assigned to this bin (1):
- evm.TU.AsparagusV1_10.42.V1.1
